Clusters of the STRING functional association network
Organism: Macaca mulatta

Aryl hydrocarbon receptor signalling: ARNT, AIP, AHRR, AIPL1, ENSMMUP00000069462, AHR
Mixed, incl. Germ-line stem cell division, and Nanos/Xcat2: CRABP2, STRA8, ZBTB16, NANOS2, ATRAID, RARG
Positive regulation of chromosome condensation: SMC4, SMC2, NCAPD2, NCAPG, NCAPH
Basic-leucine zipper domain superfamily, and Interferon regulatory factor, conserved site: NFE2L3, BATF, JUNB, BACH2, BACH1, NR4A3, FOSL2, BATF3, IRF5, ATF3, NFE2, ZFP36, IRF1, MAFF, CEBPB, MAFK, FOSL1, JUND, BATF2, FOSB, IRF4, CEBPG, EGR4, IRF8, NAB2, FOS, DUSP4, NR4A1, JUN, IRF2, EGR3, ATF7, MAF, EGR1, LOC719262, DUSP1, MAFG, NAB1, BCL6, EGR2
Mixed, incl. Transcription factor, Skn-1-like, DNA-binding domain superfamily, and AP-1 transcription factor: NFE2L3, JUNB, BACH2, BACH1, NR4A3, FOSL2, ATF3, NFE2, ZFP36, MAFF, CEBPB, MAFK, FOSL1, JUND, FOSB, CEBPG, EGR4, NAB2, FOS, DUSP4, NR4A1, JUN, EGR3, ATF7, MAF, EGR1, DUSP1, MAFG, NAB1, EGR2
Mixed, incl. NGF-stimulated transcription, and Orphan nuclear receptor: JUNB, NR4A3, FOSL2, ATF3, ZFP36, CEBPB, FOSL1, JUND, FOSB, CEBPG, EGR4, NAB2, FOS, DUSP4, NR4A1, JUN, EGR3, ATF7, EGR1, DUSP1, NAB1, EGR2
Transcription factor AP-1 complex, and AP-1 transcription factor: JUNB, FOSL2, ATF3, CEBPB, FOSL1, JUND, FOSB, CEBPG, FOS, JUN, ATF7
Transcription factor AP-1 complex, and AP-1 transcription factor: FOSL2, JUND, FOSB, FOS, JUN
Early growth response, N-terminal, and NAB family: NAB2, EGR3, EGR1, NAB1, EGR2
Basic leucine zipper domain, Maf-type: BACH2, BACH1, NFE2, MAFF, MAFK, MAFG
Interferon regulatory factor, conserved site, and AP-1 transcription factor: BATF, BATF3, IRF5, IRF1, BATF2, IRF4, IRF8, IRF2, LOC719262, BCL6
AP-1 transcription factor, and Regulation of mitotic cell cycle DNA replication: BATF, BATF3, BATF2, IRF4, BCL6
Interferon regulatory factor, conserved site: IRF5, IRF1, IRF8, IRF2, LOC719262
cAMP response element binding, and Positive regulation of CREB transcription factor activity: CRTC2, CRTC1, RPS6KA4, CRTC3, MAPK11, CREB3L2, PRKD2, CREB3L1, CREB3L3, CREM, PRKD1, CREB1, CREB3L4, CREB5, RPS6KA5, ATF2, SIK2, PRM1, CREB3, CREBBP, ATF1, PRKD3
Mixed, incl. CREB3 factors activate genes, and Histone kinase activity (H3-S28 specific): RPS6KA4, MAPK11, CREB3L2, CREB3L1, CREB3L3, CREB1, CREB3L4, CREB5, RPS6KA5, ATF2, CREB3, CREBBP, ATF1
CREB3 factors activate genes, and Zinc finger, TAZ-type: CREB3L2, CREB1, CREB5, CREB3, CREBBP
CREB-regulated transcription coactivator, and pKID domain: CRTC2, CRTC1, CRTC3, CREM, SIK2, PRM1
Positive regulation of transcription via serum response element binding, and Cellular response to testosterone stimulus: ELK4, ELK1, SRF, LOC114672301, SCAI, MRTFA
Kinesin motor domain, and Kinesin light chain: KIF2A, NEFM, KIFC2, NEFL, KIF14, KIF12, DDOST, KIF5C, KIF22, CTBS, KIF5B, KIF1C, KLC4, KIF3B, KIF18B, KIF20B, KIF18A, RAI14, KIF2B, KIFC3, KLC1, KIF3C, KIF19, KLC3, KIF3A, KIF15, ZCWPW1, KLC2, ZCWPW2, KIF2C, KIF5A, KIF21B, KANK2, KIF1B, KIF25, KIFC1, KIF26B, KIF21A, KIF9, KIF13B, ADAP1, KIFAP3, KIF4A, NEFH, KIF6, KIF26A, KIF1A, KTN1, KANK1
Mixed, incl. Transcriptional regulation by the AP-2 (TFAP2) family of transcription factors, and TP53 Regulates Transcription of Genes Involved in Cytochrome C Release: SALL3, RCC1L, CDKN2B, HIPK2, TFAP2D, MAX, F7DC82_MACMU, HUWE1, ZBTB17, MXD1, TCHP, MDM4, MDM2, MYC, HMBOX1, PIP4K2A, NPM1, TP73, NMI, NCL, SYAP1, TFAP2E, TP63, HIPK1, CCDC160, TCEAL1, TCEAL7, CITED4, C7H14orf28, ENSMMUP00000048641, TFAP2A, CIC, MNT, MYCL, FOXI2, TP53AIP1, DYRK2, LOC100423316, LOC106994818, PIN4, STYX, DYRK3, ENSMMUP00000072883, PIN1, TP53INP1, MYCN, TFAP2B
Mixed, incl. TFAP2A acts as a transcriptional repressor during retinoic acid induced cell differentiation, and Myc amino-terminal region: SALL3, RCC1L, CDKN2B, TFAP2D, MAX, F7DC82_MACMU, HUWE1, ZBTB17, MXD1, MYC, NPM1, NMI, NCL, TFAP2E, CITED4, C7H14orf28, ENSMMUP00000048641, TFAP2A, CIC, MNT, MYCL, FOXI2, LOC100423316, ENSMMUP00000072883, MYCN, TFAP2B
Regulation of eIF2 alpha phosphorylation by dsRNA, and Transcription factor AP-2: RCC1L, TFAP2D, F7DC82_MACMU, NPM1, NCL, CITED4, ENSMMUP00000048641, TFAP2A, LOC100423316, ENSMMUP00000072883, TFAP2B
Regulation of eIF2 alpha phosphorylation by dsRNA, and Positive regulation of transcription of nucleolar large rRNA by RNA polymerase I: RCC1L, F7DC82_MACMU, NPM1, NCL, ENSMMUP00000048641, LOC100423316
Transcription factor AP-2, and CITED: TFAP2D, CITED4, TFAP2A, ENSMMUP00000072883, TFAP2B
Kinesin motor domain, and Kinesin light chain: KIF2A, NEFM, KIFC2, NEFL, KIF14, KIF12, DDOST, KIF5C, KIF22, KIF5B, KIF1C, KLC4, KIF3B, KIF18B, KIF20B, KIF18A, KIF2B, KIFC3, KLC1, KIF3C, KIF19, KLC3, KIF3A, KIF15, ZCWPW1, KLC2, ZCWPW2, KIF2C, KIF5A, KIF1B, KIF25, KIFC1, KIF26B, KIF9, KIFAP3, KIF4A, NEFH, KIF26A, KIF1A
Mixed, incl. Myc amino-terminal region, and Mad-Max complex: CDKN2B, MAX, HUWE1, ZBTB17, MXD1, MYC, NMI, C7H14orf28, CIC, MNT, MYCL, MYCN
Mad-Max complex, and Myc amino-terminal region: MAX, MXD1, CIC, MNT, MYCL, MYCN
Kinesin motor domain: KIF2A, KIFC2, KIF14, KIF12, DDOST, KIF22, KIF1C, KIF3B, KIF18B, KIF20B, KIF18A, KIF2B, KIFC3, KIF3C, KIF19, KIF3A, KIF15, ZCWPW1, ZCWPW2, KIF2C, KIF1B, KIF25, KIFC1, KIF26B, KIF9, KIFAP3, KIF4A, KIF26A, KIF1A
Mixed, incl. Intrinsic apoptotic signaling pathway in response to DNA damage by p53 class mediator, and p53 negative regulator Mdm2/Mdm4: HIPK2, TCHP, MDM4, MDM2, HMBOX1, PIP4K2A, TP73, SYAP1, TP63, HIPK1, CCDC160, TCEAL1, TCEAL7, DYRK2, PIN4, STYX, DYRK3, PIN1, TP53INP1
Mixed, incl. p53 negative regulator Mdm2/Mdm4, and p53, DNA-binding domain: HIPK2, TCHP, MDM4, MDM2, HMBOX1, TP73, TP63, HIPK1, DYRK2, STYX, DYRK3, TP53INP1
p53 negative regulator Mdm2/Mdm4, and p53, DNA-binding domain: HIPK2, MDM4, MDM2, TP73, TP63, TP53INP1
Kinesin motor domain: KIF2A, KIFC2, KIF14, KIF12, DDOST, KIF1C, KIF3B, KIF18B, KIF20B, KIF18A, KIF2B, KIF3C, KIF19, KIF3A, KIF15, KIF2C, KIF1B, KIFC1, KIF26B, KIF9, KIFAP3, KIF26A, KIF1A
Mixed, incl. Peptidyl-prolyl cis-trans isomerase, PpiC-type, and BSD domain: PIP4K2A, SYAP1, CCDC160, TCEAL1, TCEAL7, PIN4, PIN1
Kinesin motor domain: KIF2A, KIFC2, KIF14, DDOST, KIF3B, KIF18B, KIF20B, KIF18A, KIF2B, KIF3C, KIF19, KIF3A, KIF15, KIF2C, KIFC1, KIF26B, KIFAP3, KIF26A
Kinesin motor, catalytic domain. ATPase.: KIF2A, KIFC2, KIF14, DDOST, KIF18B, KIF20B, KIF18A, KIF2B, KIF19, KIF15, KIF2C, KIFC1
Kinesin motor, catalytic domain. ATPase.: DDOST, KIF18B, KIF18A, KIF2B, KIF15, KIF2C, KIFC1
Ribosome, and Ribosomal protein S11: RPL19, RPS15, RACK1, RPS21, RPL35, RPS11, RPL27, RPS7, RPL8, LOC712274, RPS10, RPS8, UBA52, RPS25, RPS26, RPL13, RPS27, RPL39, FAU, RPL17, RPS16, RPL30, RPS13, RPSA, RPS28, RPS14, LOC695218, RPS3, F6SB08_MACMU, LOC710477, F6UCW2_MACMU, LOC695715, RPL36, RPL38, RPL13A, RPL37A, ENSMMUP00000049256, EEF2, LOC696134, RPS23, RPS5, LOC706532, CPEB1, RPS9, RPL4, LOC703592, RPS19, ENSMMUP00000063481, ENSMMUP00000064667, ENSMMUP00000066061, RPL28-2, RPL14, RPL35A, RPL15, ENSMMUP00000073605, RPL37, RPS29, LOC703455
Ribosome, and Ribosomal protein S7e: RPL19, RPS15, RACK1, RPS21, RPL35, RPS11, RPL27, RPS7, RPL8, LOC712274, RPS10, RPS8, UBA52, RPS26, RPL13, RPL39, FAU, RPL17, RPS16, RPL30, RPS13, RPSA, RPS28, RPS14, RPS3, F6SB08_MACMU, LOC710477, F6UCW2_MACMU, LOC695715, RPL36, RPL38, RPL13A, RPL37A, EEF2, LOC696134, RPS23, RPS5, CPEB1, RPS9, RPL4, LOC703592, RPS19, ENSMMUP00000063481, ENSMMUP00000064667, ENSMMUP00000066061, RPL28-2, RPL14, RPL35A, RPL15, ENSMMUP00000073605, RPL37, RPS29, LOC703455
Ribosome: RPL19, RPS15, RACK1, RPS21, RPL35, RPS11, RPL27, RPL8, LOC712274, RPS10, RPS8, UBA52, RPS26, RPL13, RPL39, FAU, RPL17, RPS16, RPL30, RPS13, RPSA, RPS28, RPS14, RPS3, F6SB08_MACMU, LOC710477, F6UCW2_MACMU, RPL36, RPL38, RPL37A, EEF2, LOC696134, RPS23, RPS5, RPS9, RPL4, RPS19, RPL28-2, RPL14, RPL35A, RPL15, ENSMMUP00000073605, RPL37, RPS29, LOC703455
Ribosome: RPS15, RACK1, RPS21, RPS11, RPL27, RPL8, LOC712274, RPS10, RPS8, UBA52, RPS26, RPL13, RPL39, FAU, RPS16, RPL30, RPS13, RPSA, RPS28, RPS14, RPS3, F6SB08_MACMU, LOC710477, F6UCW2_MACMU, RPL38, RPL37A, EEF2, RPS23, RPS5, RPS9, RPL4, RPS19, RPL28-2, RPL14, RPL35A, RPL15, ENSMMUP00000073605, RPL37, RPS29, LOC703455
